D-glucarate degradation in Tolumonas osonensis

Class: Carbohydrate acid metabolism. Proteins placed by automatic annotation (unreviewed entries).

Sub-pathway: 2,5-dioxopentanoate from D-glucarate
Step 1 of 2: glucarate dehydratase (EC 4.2.1.40). Genes: HNR75_001056 (A0A841G7T6)
  D-glucarate = 5-dehydro-4-deoxy-D-glucarate + H2O [RHEA:14573]
